AGORA2 Terrisporobacter glycolicus ERR2221120: Heme synthesis
Organism: Terrisporobacter glycolicus ERR2221120
4 reactions and 4 genes.

- Coproporphyrinogen III + 2 H+ + O2 => 2 CO2 + 2 H2O + Protoporphyrinogen IX in the cytosol. Coproporphyrinogen Oxidase (O2 Required) (EC 1.3.3.3), encoded by ERR2221120.contigs.RAST.CDS.3529. Rhea 18260; KEGG R03220; MetaNetX MNXR96880.
- 2 5-Amino-4-oxopentanoate => 2 H2O + H+ + Porphobilinogen in the cytosol. Porphobilinogen Synthase (EC 4.2.1.24), encoded by ERR2221120.contigs.RAST.CDS.2398. Rhea 24067; KEGG R00036; MetaNetX MNXR103095.
- H2O + 4 Porphobilinogen => Hydroxymethylbilane + 4 Ammonium in the cytosol. Hydroxymethylbilane Synthase (EC 2.5.1.61, 4.3.1.8), encoded by ERR2221120.contigs.RAST.CDS.2396. Rhea 13188; KEGG R00084; MetaNetX MNXR100658.
- Hydroxymethylbilane => H2O + Uroporphyrinogen III in the cytosol. Uroporphyrinogen-Iii Synthase (EC 4.2.1.75), encoded by ERR2221120.contigs.RAST.CDS.2397. KEGG R03165; MetaNetX MNXR105139.